CDP-diacylglycerol biosynthesis in Mycoplasma miroungirhinis

Class: Phospholipid metabolism. Proteins placed by automatic annotation (unreviewed entries).

Sub-pathway: CDP-diacylglycerol from sn-glycerol 3-phosphate
Step 3 of 3: phosphatidate cytidylyltransferase (EC 2.7.7.41). Genes: HLA92_02545 (A0A6M4JDG8)
  a 1,2-diacyl-sn-glycero-3-phosphate + CTP + H(+) = a CDP-1,2-diacyl-sn-glycerol + diphosphate [RHEA:16229]

Not placed at a step:
Member. Genes: ftsY (HLA92_02525, A0A6M4JD85)
  GTP + H2O = GDP + phosphate + H(+) [RHEA:19669]
